# Galactose metabolism - Candidatus Vesicomyidisocius calyptogenae
KEGG pathway vok00052
Organism: Candidatus Vesicomyidisocius calyptogenae (Prokaryotes > Bacteria > other Gammaproteobacteria > Vesicomyidisocius)
Genes are placed on KEGG's reference pathway by orthology. The organism may not use every step.
Class: Metabolism > Carbohydrate metabolism

## Reactions
  D-Tagatose 6-phosphate <=> D-Tagatose 1,6-bisphosphate. D-Tagatose 6-phosphate + ATP <=> D-Tagatose 1,6-bisphosphate + ADP (R03236, EC 2.7.1.11). Catalysed by ATP-dependent phosphofructokinase / diphosphate-dependent phosphofructokinase: pfkA (COSY_0098).
  D-Glucose 1-phosphate <=> UDP-glucose. UTP + D-Glucose 1-phosphate <=> Diphosphate + UDP-glucose (R00289, EC 2.7.7.9). Catalysed by UTP--glucose-1-phosphate uridylyltransferase: galU (COSY_0811).
  D-Glucose 1-phosphate <=> alpha-D-Glucose 6-phosphate (R00959, EC 5.4.2.2). Catalysed by phosphomannomutase / phosphoglucomutase: COSY_0423.
